# Pantothenate and CoA biosynthesis - Bordetella hinzii
KEGG pathway bhz00770
Organism: Bordetella hinzii (Prokaryotes > Bacteria > Betaproteobacteria > Bordetella)
The steps and any description are KEGG's general ones. This genome's genes are matched to them by orthology.
Class: Metabolism > Metabolism of cofactors and vitamins

Pantothenate biosynthesis, valine/L-aspartate => pantothenate (module M00119, complete in this genome)
1. L-Valine <=> 3-Methyl-2-oxobutanoic acid. L-Valine + 2-Oxoglutarate <=> 3-Methyl-2-oxobutanoic acid + L-Glutamate (R01214, EC 2.6.1.42). Catalysed by branched-chain amino acid aminotransferase: ilvE_1 (ACR54_00505), ilvE_2 (ACR54_03335), ilvE_3 (ACR54_03651).
2. 3-Methyl-2-oxobutanoic acid => 2-Dehydropantoate. 5,10-Methylenetetrahydrofolate + 3-Methyl-2-oxobutanoic acid + H2O <=> Tetrahydrofolate + 2-Dehydropantoate (R01226, EC 2.1.2.11). Catalysed by 3-methyl-2-oxobutanoate hydroxymethyltransferase: panB (ACR54_04397).
3. 2-Dehydropantoate <=> (R)-Pantoate. (R)-Pantoate + NADP+ <=> 2-Dehydropantoate + NADPH + H+ (R02472, EC 1.1.1.169). Catalysed by 2-dehydropantoate 2-reductase: panE_1 (ACR54_00276), panE_2 (ACR54_02456), ACR54_04590.
4. New starting compound: L-Aspartate => beta-Alanine. L-Aspartate <=> beta-Alanine + CO2 (R00489, EC 4.1.1.11). Catalysed by aspartate 1-decarboxylase: panD (ACR54_03465).
5. (R)-Pantoate + beta-Alanine => Pantothenate. ATP + (R)-Pantoate + beta-Alanine <=> AMP + Diphosphate + Pantothenate (R02473, EC 6.3.2.1). Catalysed by pantoate--beta-alanine ligase: panC (ACR54_04168).

Coenzyme A biosynthesis, pantothenate => CoA (module M00120, complete in this genome)
1. Pantothenate => D-4'-Phosphopantothenate. ATP + Pantothenate <=> ADP + D-4'-Phosphopantothenate (R03018, EC 2.7.1.33). Catalysed by type III pantothenate kinase: coaX (ACR54_00150).
2. D-4'-Phosphopantothenate => (R)-4'-Phosphopantothenoyl-L-cysteine. CTP + D-4'-Phosphopantothenate + L-Cysteine <=> CMP + Diphosphate + (R)-4'-Phosphopantothenoyl-L-cysteine (R04231, EC 6.3.2.5). Catalysed by phosphopantothenoylcysteine decarboxylase / phosphopantothenate---cysteine ligase: coaBC (ACR54_01906).
3. (R)-4'-Phosphopantothenoyl-L-cysteine => Pantetheine 4'-phosphate. (R)-4'-Phosphopantothenoyl-L-cysteine <=> Pantetheine 4'-phosphate + CO2 (R03269, EC 4.1.1.36). Catalysed by phosphopantothenoylcysteine decarboxylase / phosphopantothenate---cysteine ligase: coaBC.
4. Pantetheine 4'-phosphate <=> Dephospho-CoA. ATP + Pantetheine 4'-phosphate <=> Diphosphate + Dephospho-CoA (R03035, EC 2.7.7.3). Catalysed by pantetheine-phosphate adenylyltransferase: coaD (ACR54_00769).
5. Dephospho-CoA => CoA. ATP + Dephospho-CoA <=> ADP + CoA (R00130, EC 2.7.1.24). Catalysed by dephospho-CoA kinase: coaE (ACR54_04165).

Further reactions
* 3-Aminopropanal => beta-Alanine. 3-Aminopropanal + NAD+ + H2O <=> beta-Alanine + NADH + H+ (R00904, EC 1.2.1.3). Catalysed by aldehyde dehydrogenase (NAD+): betB_1 (ACR54_02021), puuC_2 (ACR54_02495), puuC_4 (ACR54_04579).
* CoA + Apo-[acyl-carrier protein] => Acyl-carrier protein + Adenosine 3',5'-bisphosphate. CoA + Apo-[acyl-carrier protein] <=> Adenosine 3',5'-bisphosphate + Acyl-carrier protein (R01625, EC 2.7.8.7). Catalysed by holo-[acyl-carrier protein] synthase: acpS (ACR54_01402).
* Pyruvate => (S)-2-Acetolactate. (S)-2-Acetolactate + CO2 <=> 2 Pyruvate (R00226, EC 2.2.1.6). Catalysed by acetolactate synthase I/II/III large subunit: ilvB (ACR54_00851), ilvI_1 (ACR54_01082), ilvX (ACR54_01554), ilvG_1 (ACR54_01557), ilvG_2 (ACR54_02296), ilvG_3 (ACR54_02522), ilvI_2 (ACR54_04581); acetolactate synthase I/III small subunit: ilvH (ACR54_01083).
* (S)-2-Acetolactate => (R)-2,3-Dihydroxy-3-methylbutanoate. (R)-2,3-Dihydroxy-3-methylbutanoate + NADP+ <=> (S)-2-Acetolactate + NADPH + H+ (R04439, EC 1.1.1.86). Catalysed by ketol-acid reductoisomerase: ilvC (ACR54_01084).
* (R)-2,3-Dihydroxy-3-methylbutanoate => 3-Methyl-2-oxobutanoic acid. (R)-2,3-Dihydroxy-3-methylbutanoate <=> 3-Methyl-2-oxobutanoic acid + H2O (R04441, EC 4.2.1.9). Catalysed by dihydroxy-acid dehydratase: ilvD_1 (ACR54_00380), ilvD_2 (ACR54_02415).
* 5,6-Dihydrouracil => 3-Ureidopropionate. 5,6-Dihydrouracil + H2O <=> 3-Ureidopropionate (R02269, EC 3.5.2.2). Catalysed by dihydropyrimidinase: hyuA (ACR54_02389).
* 3-Ureidopropionate => beta-Alanine. 3-Ureidopropionate + H2O <=> beta-Alanine + CO2 + Ammonia (R00905, EC 3.5.1.6). Catalysed by beta-ureidopropionase / N-carbamoyl-L-amino-acid hydrolase: amaB_1 (ACR54_02098), amaB_2 (ACR54_02295), amaB_3 (ACR54_02444), amaB_4 (ACR54_02959).
* Pantetheine => Pantetheine 4'-phosphate. ATP + Pantetheine <=> ADP + Pantetheine 4'-phosphate (R02971, EC 2.7.1.33). Catalysed by type III pantothenate kinase: coaX.
* N-((R)-Pantothenoyl)-L-cysteine => (R)-4'-Phosphopantothenoyl-L-cysteine. ATP + N-((R)-Pantothenoyl)-L-cysteine <=> ADP + (R)-4'-Phosphopantothenoyl-L-cysteine (R04391, EC 2.7.1.33). Catalysed by type III pantothenate kinase: coaX.

Compounds on the reference map, across all species
CoA; Pyruvate; L-Aspartate; Adenosine 3',5'-bisphosphate; L-Cysteine; beta-Alanine; Uracil; 3-Methyl-2-oxobutanoic acid; L-Valine; Acyl-carrier protein; 5,6-Dihydrouracil; (R)-Pantoate; Spermine; Pantetheine; Pantothenate; Dephospho-CoA; 2-Dehydropantoate; (R)-4-Dehydropantoate; (R)-3,3-Dimethylmalate; Pantetheine 4'-phosphate; 3-Ureidopropionate; D-4'-Phosphopantothenate; Apo-[acyl-carrier protein]; N-((R)-Pantothenoyl)-L-cysteine; (R)-2,3-Dihydroxy-3-methylbutanoate; (R)-4'-Phosphopantothenoyl-L-cysteine; 3-Aminopropanal; Pantothenol; (S)-2-Acetolactate; (R)-4-Phosphopantoate

Modules complete in this genome
* Valine/isoleucine biosynthesis, pyruvate => valine / 2-oxobutanoate => isoleucine (M00019)
* Pantothenate biosynthesis, valine/L-aspartate => pantothenate (M00119)
* Coenzyme A biosynthesis, pantothenate => CoA (M00120)

Related pathways
* Glycolysis / Gluconeogenesis; Pyrimidine metabolism; Alanine, aspartate and glutamate metabolism; Cysteine and methionine metabolism; Arginine and proline metabolism; beta-Alanine metabolism; Propanoate metabolism
